# Butanoate metabolism - Chloroherpeton thalassium
KEGG pathway cts00650
Organism: Chloroherpeton thalassium (Prokaryotes > Bacteria > Chlorobiota > Chloroherpeton)
Derived from the reference map by orthology, which does not show that the pathway is active here.
Class: Metabolism > Carbohydrate metabolism

[Reactions]
* Succinate semialdehyde => Succinate. Succinate semialdehyde + NAD+ + H2O <=> Succinate + NADH + H+ (R00713, EC 1.2.1.16). Catalysed by succinate-semialdehyde dehydrogenase / glutarate-semialdehyde dehydrogenase: Ctha_2316.
* Succinate semialdehyde => Succinate. Succinate semialdehyde + NADP+ + H2O <=> Succinate + NADPH + H+ (R00714, EC 1.2.1.16, 1.2.1.79). Catalysed by succinate-semialdehyde dehydrogenase / glutarate-semialdehyde dehydrogenase: Ctha_2316.
* Succinate <=> Fumarate. Quinone + Succinate <=> Hydroquinone + Fumarate (R02164, EC 1.3.5.1). Catalysed by succinate dehydrogenase flavoprotein subunit: Ctha_0165, Ctha_0456; succinate dehydrogenase iron-sulfur subunit: Ctha_1260, Ctha_0163, Ctha_0164; succinate dehydrogenase cytochrome b subunit: Ctha_0458, Ctha_0162; succinate dehydrogenase membrane anchor subunit: Ctha_0457.
* Pyruvate => (S)-2-Acetolactate. (S)-2-Acetolactate + CO2 <=> 2 Pyruvate (R00226, EC 2.2.1.6). Catalysed by acetolactate synthase I/II/III large subunit: Ctha_1631; acetolactate synthase I/III small subunit: Ctha_1630.
* Pyruvate => Acetyl-CoA. 2 Reduced ferredoxin + Acetyl-CoA + CO2 + 2 H+ <=> 2 Oxidized ferredoxin + Pyruvate + CoA (R01196, EC 1.2.7.1, 1.2.7.11). Catalysed by 2-oxoglutarate/2-oxoacid ferredoxin oxidoreductase subunit alpha: Ctha_1492; 2-oxoglutarate/2-oxoacid ferredoxin oxidoreductase subunit beta: Ctha_1491; pyruvate-ferredoxin/flavodoxin oxidoreductase: Ctha_0743.
* Butanal => Butanoyl-CoA. Butanal + CoA + NAD+ <=> Butanoyl-CoA + NADH + H+ (R01172, EC 1.2.1.10). Catalysed by acetaldehyde dehydrogenase (acetylating): Ctha_1060.
* (S)-3-Hydroxybutanoyl-CoA <=> Acetoacetyl-CoA. (S)-3-Hydroxybutanoyl-CoA + NADP+ <=> Acetoacetyl-CoA + NADPH + H+ (R01976, EC 1.1.1.157). Catalysed by 3-hydroxybutyryl-CoA dehydrogenase: Ctha_0088.
* Glutaconyl-1-CoA => Crotonoyl-CoA. Glutaconyl-1-CoA <=> Crotonoyl-CoA + CO2 (R03028, EC 1.3.8.6, 7.2.4.5). Catalysed by carboxybiotin decarboxylase: Ctha_0175; glutaconyl-CoA/methylmalonyl-CoA decarboxylase subunit gamma: Ctha_0176; glutaconyl-CoA/methylmalonyl-CoA decarboxylase subunit delta: Ctha_0177.
